Nucleotide metabolism > deoxynucleotides > catabolism > dCMP deaminase
Capsicum annuum, MapMan bin assignment (PLAZA 5.0)

Identifier: 6.3.3.1
Parent bin: Nucleotide metabolism > deoxynucleotides > catabolism

Genes assigned to this bin (1):
- CAN.G352.13
